A KEGG organism pathway
Organism: Corynebacterium pseudodiphtheriticum (Prokaryotes > Bacteria > Actinomycetota > Corynebacterium)
Genes are placed on KEGG's reference pathway by orthology. The organism may not use every step.
Only part of this genome's gene assignments is listed here.

Reactions:
- 1D-myo-Inositol 3-phosphate => myo-Inositol. 1D-myo-Inositol 3-phosphate + H2O <=> myo-Inositol + Orthophosphate (R01187, EC 3.1.3.25). Catalysed by myo-inositol-1(or 4)-monophosphatase: L9H27_06040, L9H27_06700.
- Inositol 1-phosphate => myo-Inositol. Inositol 1-phosphate + H2O <=> myo-Inositol + Orthophosphate (R01185, EC 3.1.3.25). Catalysed by myo-inositol-1(or 4)-monophosphatase: L9H27_06040, L9H27_06700.
- Glycerone phosphate => D-Glyceraldehyde 3-phosphate. D-Glyceraldehyde 3-phosphate <=> Glycerone phosphate (R01015, EC 5.3.1.1). Catalysed by triosephosphate isomerase (TIM): tpiA (L9H27_05575).
- myo-Inositol 4-phosphate => myo-Inositol. myo-Inositol 4-phosphate + H2O <=> myo-Inositol + Orthophosphate (R01186, EC 3.1.3.25). Catalysed by myo-inositol-1(or 4)-monophosphatase: L9H27_06040, L9H27_06700.
- D-Glucose 6-phosphate <=> 1D-myo-Inositol 3-phosphate (R07324, EC 5.5.1.4). Catalysed by myo-inositol-1-phosphate synthase: L9H27_10005.

This pathway is Inositol phosphate metabolism - Corynebacterium pseudodiphtheriticum.
KEGG pathway cpsp00562
Class: Metabolism > Carbohydrate metabolism
